Urea cycle in Desulfosporosinus meridiei DSM 13257

Class: Nitrogen metabolism. Proteins placed by automatic annotation (unreviewed entries).

Sub-pathway: L-ornithine and urea from L-arginine
Step 1 of 1: arginase (EC 3.5.3.1). Genes: Desmer_0282 (J7IQA8)
  L-arginine + H2O = urea + L-ornithine [RHEA:20569]
